A KEGG organism pathway
Organism: Turicibacter sanguinis (Prokaryotes > Bacteria > other Bacillota > Turicibacter)
Derived from the reference map by orthology, which does not show that the pathway is active here.

## Reactions
L-Aspartate => L-Asparagine. ATP + L-Aspartate + Ammonia <=> AMP + Diphosphate + L-Asparagine (R00483, EC 6.3.1.1). Catalysed by aspartate--ammonia ligase: HLK68_05130.
L-Asparagine => L-Aspartate. L-Asparagine + H2O <=> L-Aspartate + Ammonia (R00485, EC 3.5.1.1). Catalysed by L-asparaginase: HLK68_11300, HLK68_12605.
Dhurrin => (S)-4-Hydroxymandelonitrile. Dhurrin + H2O <=> (S)-4-Hydroxymandelonitrile + beta-D-Glucose (R10035, EC 3.2.1.21). Catalysed by beta-glucosidase: HLK68_06115.
Glycine <=> L-Serine. 5,10-Methylenetetrahydrofolate + Glycine + H2O <=> Tetrahydrofolate + L-Serine (R00945, EC 2.1.2.1). Catalysed by glycine hydroxymethyltransferase: HLK68_05265.
Prunasin => Mandelonitrile. Prunasin + H2O <=> Mandelonitrile + D-Glucose (R02558, EC 3.2.1.21). Catalysed by beta-glucosidase: HLK68_06115.
Amygdalin => Prunasin. Prunasin + D-Glucose <=> Amygdalin + H2O (R02985, EC 3.2.1.21). Catalysed by beta-glucosidase: HLK68_06115.
Lotaustralin => (2R)-2-Hydroxy-2-methylbutanenitrile. Lotaustralin + H2O <=> (2R)-2-Hydroxy-2-methylbutanenitrile + beta-D-Glucose (R10039, EC 3.2.1.21). Catalysed by beta-glucosidase: HLK68_06115.
Linamarin => Acetone cyanohydrin. Linamarin + H2O <=> Acetone cyanohydrin + beta-D-Glucose (R10040, EC 3.2.1.21). Catalysed by beta-glucosidase: HLK68_06115.

The pathway described above: Cyanoamino acid metabolism - Turicibacter sanguinis
KEGG pathway tsg00460
Class: Metabolism > Metabolism of other amino acids
